LPS core biosynthesis in Candidatus Phaeomarinibacter ectocarpi

Class: Bacterial outer membrane biogenesis. Proteins placed by automatic annotation (unreviewed entries).

Member: lipid IVA 3-deoxy-D-manno-octulosonic acid transferase (EC 2.4.99.12). Genes: BN1012_Phect2189 (X5MDR2)
  lipid IVA (E. coli) + CMP-3-deoxy-beta-D-manno-octulosonate = alpha-Kdo-(2->6)-lipid IVA (E. coli) + CMP + H(+) [RHEA:28066]
